Clusters of the STRING functional association network
Organism: Streptomyces niveus

Hydrolase activity, hydrolyzing O-glycosyl compounds, and CBM6/CBM35/CBM36-like 1: AQU65000.1, AQU65001.1, AQU70586.1, AQU65289.1, AQU65362.1, AQU65495.1, AQU70638.1, AQU65543.1, AQU65544.1, AQU65681.1, AQU65683.1, AQU66047.1, AQU66271.1, AQU66276.1, AQU66373.1, AQU66379.1, AQU66475.1, AQU66530.1, AQU66622.1, AQU66640.1, AQU66788.1, AQU66789.1, AQU66879.1, AQU66905.1, AQU67254.1, AQU70992.1, AQU68192.1, AQU68380.1, AQU68495.1, BBN63_22600, AQU71145.1, AQU68903.1, BBN63_25460, AQU69238.1, BBN63_27305, AQU69429.1, AQU69431.1, AQU69731.1, AQU69903.1, AQU69990.1, AQU71387.1, AQU70305.1, AQU70330.1, AQU70331.1, AQU70360.1, AQU71442.1, AQU70435.1, AQU70501.1, AQU70502.1, AQU70503.1
Mixed, incl. Chitin binding, and N-acetyl-beta-D-galactosaminidase activity: AQU65289.1, AQU65362.1, AQU66276.1, AQU66530.1, AQU66622.1, AQU66640.1, AQU66788.1, AQU66789.1, AQU66879.1, AQU67254.1, AQU68192.1, AQU68495.1, BBN63_22600, AQU71145.1, AQU69429.1, AQU69431.1, AQU69731.1, AQU69903.1, AQU70305.1, AQU70330.1, AQU70331.1, AQU71442.1, AQU70501.1, AQU70502.1, AQU70503.1
N-acetyl-beta-D-galactosaminidase activity, and Glycosyl hydrolase family 3 N terminal domain: AQU65362.1, AQU66530.1, AQU66622.1, AQU66789.1, AQU66879.1, AQU67254.1, AQU68192.1, AQU68495.1, AQU71145.1, AQU69431.1, AQU69731.1, AQU69903.1, AQU70501.1, AQU70502.1, AQU70503.1
N-acetyl-beta-D-galactosaminidase activity, and Glycoside hydrolase, family 3, N-terminal: AQU66622.1, AQU66879.1, AQU67254.1, AQU68192.1, AQU68495.1, AQU71145.1, AQU69431.1, AQU69903.1
Carbohydrate binding domain, and Chitinase class I: AQU66276.1, AQU66788.1, BBN63_22600, AQU69429.1, AQU70305.1, AQU71442.1
Non-homologous end-joining, and ATP dependent DNA ligase domain: AQU65420.1, AQU65639.1, ligC, ku, AQU66564.1, AQU70261.1
Mixed, incl. Pectin lyase fold, and Ricin B-like lectins: AQU65000.1, AQU65001.1, AQU70586.1, AQU65495.1, AQU70638.1, AQU65543.1, AQU65544.1, AQU65681.1, AQU65683.1, AQU66047.1, AQU66271.1, AQU66373.1, AQU66379.1, AQU66475.1, AQU66905.1, AQU70992.1, AQU68380.1, AQU68903.1, BBN63_25460, AQU69238.1, BBN63_27305, AQU69990.1, AQU71387.1, AQU70360.1, AQU70435.1
Pectin lyase fold, and Glycoside hydrolase family 30: AQU65495.1, AQU70638.1, AQU65543.1, AQU65683.1, AQU66047.1, AQU66373.1, AQU66379.1, AQU70992.1, BBN63_25460, AQU69990.1, AQU71387.1, AQU70360.1, AQU70435.1
CBM6/CBM35/CBM36-like 1, and Glucosidase activity: AQU65495.1, AQU70638.1, AQU65683.1, BBN63_25460, AQU71387.1
Mixed, incl. Ricin B-like lectins, and Cellulose binding: AQU65000.1, AQU65001.1, AQU70586.1, AQU65544.1, AQU65681.1, AQU66271.1, AQU66475.1, AQU66905.1, AQU68380.1, AQU68903.1, AQU69238.1, BBN63_27305
Ricin B-like lectins, and Cellulose binding: AQU65000.1, AQU65001.1, AQU65681.1, AQU66475.1, BBN63_27305
Mixed, incl. Type 1 protein exporter, and Antibiotic resistance: AQU70612.1, AQU65359.1, AQU65360.1, AQU65361.1, AQU67477.1, AQU68087.1, AQU68670.1, AQU71157.1, BBN63_24380, AQU68862.1, AQU71196.1
Mixed, incl. Peptidyl-serine phosphorylation, and ATPase-coupled lipid transmembrane transporter activity: AQU70612.1, AQU65359.1, AQU65360.1, AQU65361.1, AQU67477.1
Mixed, incl. Alpha-lytic protease prodomain, and SNF2 Helicase protein: AQU65026.1, AQU65372.1, AQU70615.1, AQU65903.1, AQU65904.1, AQU66078.1, BBN63_09575, AQU67076.1, AQU67258.1, AQU68540.1, AQU68641.1, BBN63_25210, AQU69217.1, BBN63_26675, AQU69236.1, AQU69237.1, AQU69424.1, AQU69425.1, AQU71334.1, AQU69974.1, AQU70294.1, AQU71417.1, AQU70295.1, AQU70296.1
Mixed, incl. Alpha-lytic protease prodomain, and Endonuclease/Exonuclease/phosphatase family: AQU65026.1, AQU66078.1, BBN63_09575, AQU67076.1, AQU67258.1, AQU68540.1, AQU68641.1, BBN63_25210, AQU69217.1, AQU69424.1, AQU69425.1, AQU71334.1, AQU69974.1
Mixed, incl. Alpha-lytic protease prodomain, and Peptidase family M28: AQU65026.1, BBN63_09575, AQU67076.1, AQU68540.1, AQU69217.1, AQU69424.1, AQU69425.1
Mixed, incl. SNF2 Helicase protein , and Fatty acid desaturase: BBN63_26675, AQU69236.1, AQU69237.1, AQU70294.1, AQU71417.1, AQU70295.1, AQU70296.1
AP endonuclease 1, and Uracil-DNA glycosylase family 1: AQU65788.1, nth, AQU68235.1, nfo, ung, ung-2
Mixed, incl. Protein of unknown function (DUF1524), and Endonuclease/exonuclease/phosphatase: AQU70535.1, AQU64970.1, AQU65819.1, AQU65822.1, AQU65823.1, AQU65824.1, AQU65825.1, AQU65946.1, AQU66798.1, AQU70832.1, AQU67365.1, AQU67366.1, AQU67367.1, AQU67368.1, AQU67369.1, AQU69295.1, AQU70096.1, AQU70097.1, AQU70098.1, AQU71390.1, AQU70493.1, AQU70494.1
Mixed, incl. Protein of unknown function (DUF1524), and Endonuclease/exonuclease/phosphatase: AQU70535.1, AQU64970.1, AQU65946.1, AQU66798.1, AQU70832.1, AQU67365.1, AQU67366.1, AQU67367.1, AQU67368.1, AQU67369.1, AQU69295.1, AQU71390.1, AQU70493.1, AQU70494.1
Protein of unknown function (DUF1524), and Lamin tail domain: AQU70535.1, AQU64970.1, AQU65946.1, AQU70832.1, AQU71390.1
Mixed, incl. CHAT domain, and Cell projection assembly: AQU67365.1, AQU67366.1, AQU67367.1, AQU67368.1, AQU67369.1
Mixed, incl. Glycosyl hydrolases family 25, and Conserved hypothetical protein CHP03086: AQU65819.1, AQU65822.1, AQU65823.1, AQU65824.1, AQU65825.1
Mostly uncharacterized, incl. Glycosyl hydrolase family 46, and Glycosyl transferase family 2: AQU64998.1, AQU65132.1, AQU70562.1, AQU65228.1, AQU65258.1, AQU65259.1, AQU65325.1, AQU70605.1, AQU65326.1, AQU65327.1, AQU65390.1, AQU65454.1, AQU65455.1, AQU65634.1, AQU65827.1, AQU65829.1, AQU65923.1, AQU65928.1, AQU66495.1, AQU66496.1, AQU66609.1, AQU66610.1, AQU66611.1, AQU66612.1, AQU70807.1, AQU67805.1, AQU68144.1, AQU68252.1, AQU68254.1, AQU68255.1, AQU68256.1, AQU68262.1, AQU71101.1, AQU68511.1, AQU71131.1, AQU68512.1, AQU68552.1, AQU68553.1, AQU68583.1, AQU68584.1, AQU68852.1, BBN63_27035, AQU69701.1, AQU69702.1, AQU69822.1, AQU70033.1, AQU70035.1, AQU70037.1, AQU70347.1, AQU70348.1, AQU70359.1, AQU70393.1, AQU70394.1
Mostly uncharacterized, incl. Glycosyl hydrolase family 46, and Immunoglobulin E-set: AQU64998.1, AQU65132.1, AQU70562.1, AQU65228.1, AQU65258.1, AQU65259.1, AQU65325.1, AQU70605.1, AQU65326.1, AQU65327.1, AQU65390.1, AQU65454.1, AQU65455.1, AQU65634.1, AQU65827.1, AQU65829.1, AQU65923.1, AQU65928.1, AQU66495.1, AQU66496.1, AQU70807.1, AQU67805.1, AQU68144.1, AQU68252.1, AQU68254.1, AQU68255.1, AQU68256.1, AQU68262.1, AQU71101.1, AQU68511.1, AQU71131.1, AQU68512.1, AQU68552.1, AQU68553.1, AQU68583.1, AQU68584.1, AQU68852.1, BBN63_27035, AQU69701.1, AQU69702.1, AQU69822.1, AQU70347.1, AQU70348.1, AQU70359.1
Mostly uncharacterized, incl. ABC transporter transmembrane region, and Putative esterase: AQU64998.1, AQU65228.1, AQU65258.1, AQU65259.1, AQU65325.1, AQU70605.1, AQU65326.1, AQU65327.1, AQU65390.1, AQU70807.1, AQU68144.1, AQU71101.1, AQU68511.1, AQU71131.1, AQU68512.1, AQU68852.1, AQU69701.1, AQU69702.1, AQU69822.1, AQU70347.1, AQU70348.1, AQU70359.1
Mixed, incl. ABC transporter transmembrane region, and Putative esterase: AQU65228.1, AQU65325.1, AQU70605.1, AQU65326.1, AQU65327.1, AQU65390.1, AQU68144.1, AQU71101.1, AQU68511.1, AQU71131.1, AQU68512.1, AQU68852.1
Mixed, incl. Putative esterase, and Condensation domain: AQU65325.1, AQU70605.1, AQU65326.1, AQU65327.1, AQU68144.1
Mixed, incl. AefR-like transcriptional repressor, C-terminal domain, and BetI-type transcriptional repressor, C-terminal: AQU64998.1, AQU65258.1, AQU65259.1, AQU70807.1, AQU69701.1, AQU69702.1, AQU69822.1, AQU70347.1, AQU70348.1, AQU70359.1
Mixed, incl. BetI-type transcriptional repressor, C-terminal, and BetI-type transcriptional repressor, C-terminal: AQU70807.1, AQU69701.1, AQU69702.1, AQU69822.1, AQU70359.1
Mixed, incl. AefR-like transcriptional repressor, C-terminal domain, and LysR, substrate-binding: AQU64998.1, AQU65258.1, AQU65259.1, AQU70347.1, AQU70348.1
Mixed, incl. Glycosyl hydrolase family 46, and Cellulose synthase: AQU65132.1, AQU70562.1, AQU65454.1, AQU65455.1, AQU65634.1, AQU65827.1, AQU65829.1, AQU65923.1, AQU65928.1, AQU66495.1, AQU66496.1, AQU67805.1, AQU68252.1, AQU68254.1, AQU68255.1, AQU68256.1, AQU68262.1, AQU68552.1, AQU68553.1, AQU68583.1, AQU68584.1, BBN63_27035
Mixed, incl. Cellulose synthase, and Galactose oxidase/kelch, beta-propeller: AQU65454.1, AQU65455.1, AQU65923.1, AQU66495.1, AQU66496.1, AQU67805.1, AQU68252.1, AQU68254.1, AQU68255.1, AQU68256.1, AQU68262.1, AQU68583.1, AQU68584.1, BBN63_27035
Cellulose synthase, and Galactose oxidase/kelch, beta-propeller: AQU66495.1, AQU66496.1, AQU68262.1, AQU68583.1, AQU68584.1, BBN63_27035
Glycosyl hydrolase family 46, and UDP-glycosyltransferase, MGT-like: AQU65132.1, AQU70562.1, AQU65634.1, AQU65827.1, AQU65829.1, AQU65928.1
Mixed, incl. Xylanase activity, and Glycosyltransferase 2-like: AQU70033.1, AQU70035.1, AQU70037.1, AQU70393.1, AQU70394.1
Mostly uncharacterized, incl. YcaO cyclodehydratase, ATP-ad Mg2+-binding, and Bacterial transcriptional activator domain: AQU70538.1, AQU65158.1, AQU65160.1, AQU65161.1, AQU70565.1, AQU65166.1, AQU65472.1, AQU70700.1, AQU65938.1, AQU66731.1, AQU66732.1, AQU67257.1, AQU67850.1, AQU67851.1, AQU68329.1, AQU68330.1, AQU68331.1, AQU71098.1, AQU68332.1, AQU68333.1, BBN63_21060, AQU68335.1, AQU68336.1, AQU68337.1, BBN63_21265, AQU68733.1, AQU68734.1, AQU68735.1, AQU68736.1, AQU71186.1, AQU70310.1, AQU70344.1, AQU70438.1, AQU70495.1
Mostly uncharacterized, incl. YcaO cyclodehydratase, ATP-ad Mg2+-binding, and Sialidase: AQU65158.1, AQU65160.1, AQU65161.1, AQU70565.1, AQU65166.1, AQU65472.1, AQU68329.1, AQU68330.1, AQU68331.1, AQU71098.1, AQU68332.1, AQU68333.1, BBN63_21060, AQU68335.1, AQU68336.1, AQU68337.1, AQU68733.1, AQU68734.1, AQU68735.1, AQU68736.1, AQU70495.1
Mixed, incl. YcaO cyclodehydratase, ATP-ad Mg2+-binding, and Pigment binding: AQU65472.1, AQU68330.1, AQU68331.1, AQU71098.1, AQU68332.1, AQU68333.1, BBN63_21060, AQU68335.1, AQU68336.1, AQU68337.1
YcaO cyclodehydratase, ATP-ad Mg2+-binding, and Pigment binding: AQU68330.1, AQU68331.1, AQU71098.1, AQU68332.1, AQU68333.1
